Organism: Brassica rapa
Source: MapMan bin assignment (PLAZA 5.0)

Genes assigned to this bin (2):
- BraA02t08249Z
- BraA06t27283Z

MapMan bin: Nutrient uptake > metal homeostasis > iron > iron storage > iron transporter (VIT)
Identifier: 25.4.2.4.3
Parent bin: Nutrient uptake > metal homeostasis > iron > iron storage
